Glycerophospholipid metabolism in Vibrio gazogenes ATCC 43942 (part 1 of 2)
Subsystem of EMBL GEMs Vibrio gazogenes ATCC 43942, a genome-scale metabolic model of Vibrio gazogenes ATCC 43942. It holds 209 reactions and 20 genes.
The model file names no subsystems; reactions are grouped by the subsystem or pathway that their identifiers have in BiGG, VMH, KEGG or MetaCyc, so a group may be only a fragment of its pathway.

1. Acyl-(acyl carrier protein):phosphate acyltransferase (C12:0) (ACPPAT120)
   Dodecanoyl-ACP (n-C12:0ACP) + H+ + Phosphate → Acyl carrier protein + Dodecanoly-phosphate (n-C12:0)  (cytosol)
   Genes: WP_014204679.1 and WP_088134353.1

2. Acyl-phosphate:glycerol-3-phosphate acyltransferase (C12:0) (APG3PAT120)
   Dodecanoly-phosphate (n-C12:0) + Glycerol 3-phosphate → 1-dodecanoyl-sn-glycerol 3-phosphate + H+ + Phosphate  (cytosol)
   Genes: WP_088133608.1

3. 1-tetradecanoyl-sn-glycerol 3-phosphate O-acyltransferase (n-C12:0) (AGPAT120), EC 2.3.1.51
   1-dodecanoyl-sn-glycerol 3-phosphate + Dodecanoyl-ACP (n-C12:0ACP) → Acyl carrier protein + 1,2-didodecanoyl-sn-glycerol 3-phosphate  (cytosol)
   Genes: WP_021019066.1

4. CDP-diacylglycerol synthetase (n-C12:0) (DASYN120), EC 2.7.7.41
   CTP + H+ + 1,2-didodecanoyl-sn-glycerol 3-phosphate → CDP-1,2-didodecanoylglycerol + Diphosphate  (cytosol)
   Genes: WP_088133451.1

5. Phosphatidylglycerol synthase (n-C12:0) (PGSA120), EC 2.7.8.5
   CDP-1,2-didodecanoylglycerol + Glycerol 3-phosphate → CMP + H+ + Phosphatidylglycerophosphate (didodecanoyl, n-C12:0)  (cytosol)
   Genes: WP_021020447.1

6. Phosphatidylglycerol phosphate phosphatase (n-C14:0) (PGPP120), EC 3.1.3.27
   H2O + Phosphatidylglycerophosphate (didodecanoyl, n-C12:0) → Phosphatidylglycerol (didodecanoyl, n-C12:0) + Phosphate  (cytosol)
   Genes: WP_088133460.1

7. Phosphatidylserine syntase (n-C12:0) (PSSA120), EC 2.7.8.8
   CDP-1,2-didodecanoylglycerol + L-Serine → CMP + H+ + Phosphatidylserine (didodecanoyl, n-C12:0)  (cytosol)
   Genes: WP_021021950.1

8. Phosphatidylserine decarboxylase (n-C12:0) (PSD120), EC 4.1.1.65
   H+ + Phosphatidylserine (didodecanoyl, n-C12:0) → CO2 + Phosphatidylethanolamine (didodecanoyl, n-C12:0)  (cytosol)
   Genes: WP_027694401.1

9. Phosphatidate phosphatase (n-C12:0) (PAPA120)
   H2O + 1,2-didodecanoyl-sn-glycerol 3-phosphate → 1,2-Diacyl-sn-glycerol (didodecanoyl, n-C12:0) + Phosphate  (cytosol)

10. Diacylglycerol kinase (n-C12:0) (DAGK120)
   1,2-Diacyl-sn-glycerol (didodecanoyl, n-C12:0) + ATP → ADP + H+ + 1,2-didodecanoyl-sn-glycerol 3-phosphate  (cytosol)
   Genes: WP_088133820.1 or WP_088135169.1

11. Acylphosphatase (C12:0) (APH120)
   Dodecanoly-phosphate (n-C12:0) + H2O → Dodecanoate (n-C12:0) + 2 H+ + Phosphate  (cytosol)
   Genes: WP_027694191.1

12. 2-acyl-glycerophospho-ethanolamine acyltransferase (n-C12:0) (2AGPEAT120)
   2-Acyl-sn-glycero-3-phosphoethanolamine (n-C12:0) + ATP + Dodecanoate (n-C12:0) → AMP + Phosphatidylethanolamine (didodecanoyl, n-C12:0) + Diphosphate  (cytosol)
   Genes: WP_088135254.1

13. 2-acyl-glycerophospho-glycerol acyltransferase (n-C12:0) (2AGPGAT120)
   2-Acyl-sn-glycero-3-phosphoglycerol (n-C12:0) + ATP + Dodecanoate (n-C12:0) → AMP + Phosphatidylglycerol (didodecanoyl, n-C12:0) + Diphosphate  (cytosol)
   Genes: WP_088135254.1

14. Acyl-(acyl carrier protein):phosphate acyltransferase (C14:0) (ACPPAT140)
   H+ + Myristoyl-ACP (n-C14:0ACP) + Phosphate → Acyl carrier protein + Tetradecanoyl-phosphate (n-C14:0)  (cytosol)
   Genes: WP_014204679.1 and WP_088134353.1

15. Acyl-phosphate:glycerol-3-phosphate acyltransferase (C14:0) (APG3PAT140)
   Glycerol 3-phosphate + Tetradecanoyl-phosphate (n-C14:0) → 1-tetradecanoyl-sn-glycerol 3-phosphate + H+ + Phosphate  (cytosol)
   Genes: WP_088133608.1

16. 1-tetradecanoyl-sn-glycerol 3-phosphate O-acyltransferase (n-C14:0) (AGPAT140), EC 2.3.1.51
   1-tetradecanoyl-sn-glycerol 3-phosphate + Myristoyl-ACP (n-C14:0ACP) → Acyl carrier protein + 1,2-ditetradecanoyl-sn-glycerol 3-phosphate  (cytosol)
   Genes: WP_021019066.1

17. CDP-diacylglycerol synthetase (n-C14:0) (DASYN140), EC 2.7.7.41
   CTP + H+ + 1,2-ditetradecanoyl-sn-glycerol 3-phosphate → CDP-1,2-ditetradecanoylglycerol + Diphosphate  (cytosol)
   Genes: WP_088133451.1

18. Phosphatidylglycerol synthase (n-C14:0) (PGSA140)
   CDP-1,2-ditetradecanoylglycerol + Glycerol 3-phosphate → CMP + H+ + Phosphatidylglycerophosphate (ditetradecanoyl, n-C14:0)  (cytosol)
   Genes: WP_021020447.1

19. Phosphatidylglycerol phosphate phosphatase (n-C14:0) (PGPP140)
   H2O + Phosphatidylglycerophosphate (ditetradecanoyl, n-C14:0) → Phosphatidylglycerol (ditetradecanoyl, n-C14:0) + Phosphate  (cytosol)
   Genes: WP_088133460.1

20. Phosphatidylserine syntase (n-C14:0) (PSSA140)
   CDP-1,2-ditetradecanoylglycerol + L-Serine → CMP + H+ + Phosphatidylserine (ditetradecanoyl, n-C14:0)  (cytosol)
   Genes: WP_021021950.1

21. Phosphatidylserine decarboxylase (n-C14:0) (PSD140)
   H+ + Phosphatidylserine (ditetradecanoyl, n-C14:0) → CO2 + Phosphatidylethanolamine (ditetradecanoyl, n-C14:0)  (cytosol)
   Genes: WP_027694401.1

22. Phosphatidate phosphatase (n-C14:0) (PAPA140)
   H2O + 1,2-ditetradecanoyl-sn-glycerol 3-phosphate → 1,2-Diacyl-sn-glycerol (ditetradecanoyl, n-C14:0) + Phosphate  (cytosol)

23. Diacylglycerol kinase (n-C14:0) (DAGK140)
   1,2-Diacyl-sn-glycerol (ditetradecanoyl, n-C14:0) + ATP → ADP + H+ + 1,2-ditetradecanoyl-sn-glycerol 3-phosphate  (cytosol)
   Genes: WP_088133820.1 or WP_088135169.1

24. Acylphosphatase (C14:0) (APH140)
   H2O + Tetradecanoyl-phosphate (n-C14:0) → 2 H+ + Phosphate + Tetradecanoate (n-C14:0)  (cytosol)
   Genes: WP_027694191.1

25. 2-acyl-glycerophospho-ethanolamine acyltransferase (n-C14:0) (2AGPEAT140)
   2-Acyl-sn-glycero-3-phosphoethanolamine (n-C14:0) + ATP + Tetradecanoate (n-C14:0) → AMP + Phosphatidylethanolamine (ditetradecanoyl, n-C14:0) + Diphosphate  (cytosol)
   Genes: WP_088135254.1

26. 2-acyl-glycerophospho-glycerol acyltransferase (n-C14:0) (2AGPGAT140)
   2-Acyl-sn-glycero-3-phosphoglycerol (n-C14:0) + ATP + Tetradecanoate (n-C14:0) → AMP + Phosphatidylglycerol (ditetradecanoyl, n-C14:0) + Diphosphate  (cytosol)
   Genes: WP_088135254.1

27. Acyl-(acyl carrier protein):phosphate acyltransferase (C14:1) (ACPPAT141)
   H+ + Phosphate + Cis-tetradec-7-enoyl-[acyl-carrier protein] (n-C14:1) → Acyl carrier protein + Tetradecanoyl-phosphate (n-C14:1)  (cytosol)
   Genes: WP_014204679.1 and WP_088134353.1

28. Acyl-phosphate:glycerol-3-phosphate acyltransferase (C14:1) (APG3PAT141)
   Glycerol 3-phosphate + Tetradecanoyl-phosphate (n-C14:1) → 1-tetradec-7-enoyl-sn-glycerol 3-phosphate + H+ + Phosphate  (cytosol)
   Genes: WP_088133608.1

29. 1-tetradec-7-enoyl-sn-glycerol 3-phosphate O-acyltransferase (n-C14:1) (AGPAT141), EC 2.3.1.51
   1-tetradec-7-enoyl-sn-glycerol 3-phosphate + Cis-tetradec-7-enoyl-[acyl-carrier protein] (n-C14:1) → Acyl carrier protein + 1,2-ditetradec-7-enoyl-sn-glycerol 3-phosphate  (cytosol)
   Genes: WP_021019066.1

30. CDP-diacylglycerol synthetase (n-C14:1) (DASYN141), EC 2.7.7.41
   CTP + H+ + 1,2-ditetradec-7-enoyl-sn-glycerol 3-phosphate → CDP-1,2-ditetradec-7-enoylglycerol + Diphosphate  (cytosol)
   Genes: WP_088133451.1

31. Phosphatidylglycerol synthase (n-C14:1) (PGSA141)
   CDP-1,2-ditetradec-7-enoylglycerol + Glycerol 3-phosphate → CMP + H+ + Phosphatidylglycerophosphate (ditetradec-7-enoyl, n-C14:1)  (cytosol)
   Genes: WP_021020447.1

32. Phosphatidylglycerol phosphate phosphatase (n-C14:1) (PGPP141)
   H2O + Phosphatidylglycerophosphate (ditetradec-7-enoyl, n-C14:1) → Phosphatidylglycerol (ditetradec-7-enoyl, n-C14:1) + Phosphate  (cytosol)
   Genes: WP_088133460.1

33. Phosphatidylserine syntase (n-C14:1) (PSSA141)
   CDP-1,2-ditetradec-7-enoylglycerol + L-Serine → CMP + H+ + Phosphatidylserine (ditetradec-7-enoyl, n-C14:1)  (cytosol)
   Genes: WP_021021950.1

34. Phosphatidylserine decarboxylase (n-C14:1) (PSD141)
   H+ + Phosphatidylserine (ditetradec-7-enoyl, n-C14:1) → CO2 + Phosphatidylethanolamine (ditetradec-7-enoyl, n-C14:1)  (cytosol)
   Genes: WP_027694401.1

35. Phosphatidate phosphatase (n-C14:1) (PAPA141)
   H2O + 1,2-ditetradec-7-enoyl-sn-glycerol 3-phosphate → 1,2-Diacyl-sn-glycerol (ditetradec-7-enoyl, n-C14:1) + Phosphate  (cytosol)

36. Diacylglycerol kinase (n-C14:1) (DAGK141)
   1,2-Diacyl-sn-glycerol (ditetradec-7-enoyl, n-C14:1) + ATP → ADP + H+ + 1,2-ditetradec-7-enoyl-sn-glycerol 3-phosphate  (cytosol)
   Genes: WP_088133820.1 or WP_088135169.1

37. Acylphosphatase (C14:1) (APH141)
   H2O + Tetradecanoyl-phosphate (n-C14:1) → 2 H+ + Phosphate + Tetradecenoate (n-C14:1)  (cytosol)
   Genes: WP_027694191.1

38. 2-acyl-glycerophospho-ethanolamine acyltransferase (n-C14:1) (2AGPEAT141)
   2-Acyl-sn-glycero-3-phosphoethanolamine (n-C14:1) + ATP + Tetradecenoate (n-C14:1) → AMP + Phosphatidylethanolamine (ditetradec-7-enoyl, n-C14:1) + Diphosphate  (cytosol)
   Genes: WP_088135254.1

39. 2-acyl-glycerophospho-glycerol acyltransferase (n-C14:1) (2AGPGAT141)
   2-Acyl-sn-glycero-3-phosphoglycerol (n-C14:1) + ATP + Tetradecenoate (n-C14:1) → AMP + Phosphatidylglycerol (ditetradec-7-enoyl, n-C14:1) + Diphosphate  (cytosol)
   Genes: WP_088135254.1

40. Acyl-(acyl carrier protein):phosphate acyltransferase (C16:0) (ACPPAT160)
   H+ + Palmitoyl-ACP (n-C16:0ACP) + Phosphate → Acyl carrier protein + Hexadecanoyl-phosphate (n-C16:0)  (cytosol)
   Genes: WP_014204679.1 and WP_088134353.1

41. Acyl-phosphate:glycerol-3-phosphate acyltransferase (C16:0) (APG3PAT160)
   Glycerol 3-phosphate + Hexadecanoyl-phosphate (n-C16:0) → 1-hexadecanoyl-sn-glycerol 3-phosphate + H+ + Phosphate  (cytosol)
   Genes: WP_088133608.1

42. 1-hexadecanoyl-sn-glycerol 3-phosphate O-acyltransferase (n-C16:0) (AGPAT160), EC 2.3.1.51
   1-hexadecanoyl-sn-glycerol 3-phosphate + Palmitoyl-ACP (n-C16:0ACP) → Acyl carrier protein + 1,2-dihexadecanoyl-sn-glycerol 3-phosphate  (cytosol)
   Genes: WP_021019066.1

43. CDP-diacylglycerol synthetase (n-C16:0) (DASYN160), EC 2.7.7.41
   CTP + H+ + 1,2-dihexadecanoyl-sn-glycerol 3-phosphate → CDP-1,2-dihexadecanoylglycerol + Diphosphate  (cytosol)
   Genes: WP_088133451.1

44. CDPPT160
   CDP-1,2-dihexadecanoylglycerol + Myo-Inositol → CMP + H+ + Phosphatidyl 1D myo inositol  (cytosol)

45. Phosphatidylglycerol synthase (n-C16:0) (PGSA160), EC 2.7.8.5
   CDP-1,2-dihexadecanoylglycerol + Glycerol 3-phosphate → CMP + H+ + Phosphatidylglycerophosphate (dihexadecanoyl, n-C16:0)  (cytosol)
   Genes: WP_021020447.1

46. Phosphatidylglycerol phosphate phosphatase (n-C16:0) (PGPP160), EC 3.1.3.27
   H2O + Phosphatidylglycerophosphate (dihexadecanoyl, n-C16:0) → Phosphatidylglycerol (dihexadecanoyl, n-C16:0) + Phosphate  (cytosol)
   Genes: WP_088133460.1

47. Phosphatidylserine syntase (n-C16:0) (PSSA160), EC 2.7.8.8
   CDP-1,2-dihexadecanoylglycerol + L-Serine → CMP + H+ + Phosphatidylserine (dihexadecanoyl, n-C16:0)  (cytosol)
   Genes: WP_021021950.1

48. Phosphatidylserine decarboxylase (n-C16:0) (PSD160), EC 4.1.1.65
   H+ + Phosphatidylserine (dihexadecanoyl, n-C16:0) → CO2 + Phosphatidylethanolamine (dihexadecanoyl, n-C16:0)  (cytosol)
   Genes: WP_027694401.1

49. Acylphosphatase (C16:0) (APH160)
   H2O + Hexadecanoyl-phosphate (n-C16:0) → 2 H+ + Hexadecanoate (n-C16:0) + Phosphate  (cytosol)
   Genes: WP_027694191.1

50. 2-acyl-glycerophospho-ethanolamine acyltransferase (n-C16:0) (2AGPEAT160), EC 2.3.1.40
   2-Acyl-sn-glycero-3-phosphoethanolamine (n-C16:0) + ATP + Hexadecanoate (n-C16:0) → AMP + Phosphatidylethanolamine (dihexadecanoyl, n-C16:0) + Diphosphate  (cytosol)
   Genes: WP_088135254.1

51. 2-acyl-glycerophospho-glycerol acyltransferase (n-C16:0) (2AGPGAT160)
   2-Acyl-sn-glycero-3-phosphoglycerol (n-C16:0) + ATP + Hexadecanoate (n-C16:0) → AMP + Phosphatidylglycerol (dihexadecanoyl, n-C16:0) + Diphosphate  (cytosol)
   Genes: WP_088135254.1

52. Acyl-(acyl carrier protein):phosphate acyltransferase (C16:1) (ACPPAT161)
   H+ + Cis-hexadec-9-enoyl-[acyl-carrier protein] (n-C16:1) + Phosphate → Acyl carrier protein + Hexadecanoyl-phosphate (n-C16:1)  (cytosol)
   Genes: WP_014204679.1 and WP_088134353.1

53. Acyl-phosphate:glycerol-3-phosphate acyltransferase (C16:1) (APG3PAT161)
   Glycerol 3-phosphate + Hexadecanoyl-phosphate (n-C16:1) → 1-hexadec-9-enoyl-sn-glycerol 3-phosphate + H+ + Phosphate  (cytosol)
   Genes: WP_088133608.1

54. 1-hexadec-7-enoyl-sn-glycerol 3-phosphate O-acyltransferase (n-C16:1) (AGPAT161), EC 2.3.1.51
   1-hexadec-9-enoyl-sn-glycerol 3-phosphate + Cis-hexadec-9-enoyl-[acyl-carrier protein] (n-C16:1) → Acyl carrier protein + 1,2-dihexadec-9-enoyl-sn-glycerol 3-phosphate  (cytosol)
   Genes: WP_021019066.1

55. CDP-diacylglycerol synthetase (n-C16:1) (DASYN161), EC 2.7.7.41
   CTP + H+ + 1,2-dihexadec-9-enoyl-sn-glycerol 3-phosphate → CDP-1,2-dihexadec-9-enoylglycerol + Diphosphate  (cytosol)
   Genes: WP_088133451.1

56. Phosphatidylglycerol synthase (n-C16:1) (PGSA161), EC 2.7.8.5
   CDP-1,2-dihexadec-9-enoylglycerol + Glycerol 3-phosphate → CMP + H+ + Phosphatidylglycerophosphate (dihexadec-9-enoyl, n-C16:1)  (cytosol)
   Genes: WP_021020447.1

57. Phosphatidylglycerol phosphate phosphatase (n-C16:1) (PGPP161), EC 3.1.3.27
   H2O + Phosphatidylglycerophosphate (dihexadec-9-enoyl, n-C16:1) → Phosphatidylglycerol (dihexadec-9-enoyl, n-C16:1) + Phosphate  (cytosol)
   Genes: WP_088133460.1

58. Phosphatidylserine syntase (n-C16:1) (PSSA161), EC 2.7.8.8
   CDP-1,2-dihexadec-9-enoylglycerol + L-Serine → CMP + H+ + Phosphatidylserine (dihexadec-9-enoyl, n-C16:1)  (cytosol)
   Genes: WP_021021950.1

59. Phosphatidylserine decarboxylase (n-C16:1) (PSD161), EC 4.1.1.65
   H+ + Phosphatidylserine (dihexadec-9-enoyl, n-C16:1) → CO2 + Phosphatidylethanolamine (dihexadec-9enoyl, n-C16:1)  (cytosol)
   Genes: WP_027694401.1

60. Acylphosphatase (C16:1) (APH161)
   H2O + Hexadecanoyl-phosphate (n-C16:1) → 2 H+ + Hexadecenoate (n-C16:1) + Phosphate  (cytosol)
   Genes: WP_027694191.1

61. 2-acyl-glycerophospho-ethanolamine acyltransferase (n-C16:1) (2AGPEAT161)
   2-Acyl-sn-glycero-3-phosphoethanolamine (n-C16:1) + ATP + Hexadecenoate (n-C16:1) → AMP + Phosphatidylethanolamine (dihexadec-9enoyl, n-C16:1) + Diphosphate  (cytosol)
   Genes: WP_088135254.1

62. 2-acyl-glycerophospho-glycerol acyltransferase (n-C16:1) (2AGPGAT161)
   2-Acyl-sn-glycero-3-phosphoglycerol (n-C16:1) + ATP + Hexadecenoate (n-C16:1) → AMP + Phosphatidylglycerol (dihexadec-9-enoyl, n-C16:1) + Diphosphate  (cytosol)
   Genes: WP_088135254.1

63. Acyl-(acyl carrier protein):phosphate acyltransferase (C18:0) (ACPPAT180)
   H+ + Octadecanoyl-ACP (n-C18:0ACP) + Phosphate → Acyl carrier protein + Octadecanoyl-phosphate (n-C18:0)  (cytosol)
   Genes: WP_014204679.1 and WP_088134353.1

64. Acyl-phosphate:glycerol-3-phosphate acyltransferase (C18:0) (APG3PAT180)
   Glycerol 3-phosphate + Octadecanoyl-phosphate (n-C18:0) → 1-octadecanoyl-sn-glycerol 3-phosphate + H+ + Phosphate  (cytosol)
   Genes: WP_088133608.1

65. 1-octadecanoyl-sn-glycerol 3-phosphate O-acyltransferase (n-C18:0) (AGPAT180), EC 2.3.1.51
   1-octadecanoyl-sn-glycerol 3-phosphate + Octadecanoyl-ACP (n-C18:0ACP) → Acyl carrier protein + 1,2-dioctadecanoyl-sn-glycerol 3-phosphate  (cytosol)
   Genes: WP_021019066.1

66. CDP-diacylglycerol synthetase (n-C18:0) (DASYN180), EC 2.7.7.41
   CTP + H+ + 1,2-dioctadecanoyl-sn-glycerol 3-phosphate → CDP-1,2-dioctadecanoylglycerol + Diphosphate  (cytosol)
   Genes: WP_088133451.1

67. Phosphatidylglycerol synthase (n-C18:0) (PGSA180), EC 2.7.8.5
   CDP-1,2-dioctadecanoylglycerol + Glycerol 3-phosphate → CMP + H+ + Phosphatidylglycerophosphate (dioctadecanoyl, n-C18:0)  (cytosol)
   Genes: WP_021020447.1

68. Phosphatidylglycerol phosphate phosphatase (n-C18:0) (PGPP180), EC 3.1.3.27
   H2O + Phosphatidylglycerophosphate (dioctadecanoyl, n-C18:0) → Phosphatidylglycerol (dioctadecanoyl, n-C18:0) + Phosphate  (cytosol)
   Genes: WP_088133460.1

69. Phosphatidylserine syntase (n-C18:0) (PSSA180), EC 2.7.8.8
   CDP-1,2-dioctadecanoylglycerol + L-Serine → CMP + H+ + Phosphatidylserine (dioctadecanoyl, n-C18:0)  (cytosol)
   Genes: WP_021021950.1

70. Phosphatidylserine decarboxylase (n-C18:0) (PSD180), EC 4.1.1.65
   H+ + Phosphatidylserine (dioctadecanoyl, n-C18:0) → CO2 + Phosphatidylethanolamine (dioctadecanoyl, n-C18:0)  (cytosol)
   Genes: WP_027694401.1

71. Phosphatidate phosphatase (n-C18:0) (PAPA180)
   H2O + 1,2-dioctadecanoyl-sn-glycerol 3-phosphate → 1,2-Diacyl-sn-glycerol (dioctadecanoyl, n-C18:0) + Phosphate  (cytosol)

72. Diacylglycerol kinase (n-C18:0) (DAGK180)
   1,2-Diacyl-sn-glycerol (dioctadecanoyl, n-C18:0) + ATP → ADP + H+ + 1,2-dioctadecanoyl-sn-glycerol 3-phosphate  (cytosol)
   Genes: WP_088133820.1 or WP_088135169.1

73. Acylphosphatase (C18:0) (APH180)
   H2O + Octadecanoyl-phosphate (n-C18:0) → 2 H+ + Octadecanoate (n-C18:0) + Phosphate  (cytosol)
   Genes: WP_027694191.1

74. 2-acyl-glycerophospho-ethanolamine acyltransferase (n-C18:0) (2AGPEAT180), EC 2.3.1.40
   2-Acyl-sn-glycero-3-phosphoethanolamine (n-C18:0) + ATP + Octadecanoate (n-C18:0) → AMP + Phosphatidylethanolamine (dioctadecanoyl, n-C18:0) + Diphosphate  (cytosol)
   Genes: WP_088135254.1

75. 2-acyl-glycerophospho-glycerol acyltransferase (n-C18:0) (2AGPGAT180)
   2-Acyl-sn-glycero-3-phosphoglycerol (n-C18:0) + ATP + Octadecanoate (n-C18:0) → AMP + Phosphatidylglycerol (dioctadecanoyl, n-C18:0) + Diphosphate  (cytosol)
   Genes: WP_088135254.1

76. Acyl-(acyl carrier protein):phosphate acyltransferase (C18:1) (ACPPAT181)
   H+ + Cis-octadec-11-enoyl-[acyl-carrier protein] (n-C18:1) + Phosphate → Acyl carrier protein + Octadecanoyl-phosphate (n-C18:1)  (cytosol)
   Genes: WP_014204679.1 and WP_088134353.1

77. Acyl-phosphate:glycerol-3-phosphate acyltransferase (C18:1) (APG3PAT181)
   Glycerol 3-phosphate + Octadecanoyl-phosphate (n-C18:1) → 1-octadec-11-enoyl-sn-glycerol 3-phosphate + H+ + Phosphate  (cytosol)
   Genes: WP_088133608.1

78. 1-octadec-7-enoyl-sn-glycerol 3-phosphate O-acyltransferase (n-C18:1) (AGPAT181), EC 2.3.1.51
   1-octadec-11-enoyl-sn-glycerol 3-phosphate + Cis-octadec-11-enoyl-[acyl-carrier protein] (n-C18:1) → Acyl carrier protein + 1,2-dioctadec-11-enoyl-sn-glycerol 3-phosphate  (cytosol)
   Genes: WP_021019066.1

79. CDP-diacylglycerol synthetase (n-C18:1) (DASYN181), EC 2.7.7.41
   CTP + H+ + 1,2-dioctadec-11-enoyl-sn-glycerol 3-phosphate → CDP-1,2-dioctadec-11-enoylglycerol + Diphosphate  (cytosol)
   Genes: WP_088133451.1

80. Phosphatidylglycerol synthase (n-C18:1) (PGSA181), EC 2.7.8.5
   CDP-1,2-dioctadec-11-enoylglycerol + Glycerol 3-phosphate → CMP + H+ + Phosphatidylglycerophosphate (dioctadec-11-enoyl, n-C18:1)  (cytosol)
   Genes: WP_021020447.1

81. Phosphatidylglycerol phosphate phosphatase (n-C18:1) (PGPP181), EC 3.1.3.27
   H2O + Phosphatidylglycerophosphate (dioctadec-11-enoyl, n-C18:1) → Phosphatidylglycerol (dioctadec-11-enoyl, n-C18:1) + Phosphate  (cytosol)
   Genes: WP_088133460.1

82. Phosphatidylserine syntase (n-C18:1) (PSSA181), EC 2.7.8.8
   CDP-1,2-dioctadec-11-enoylglycerol + L-Serine → CMP + H+ + Phosphatidylserine (dioctadec-11-enoyl, n-C18:1)  (cytosol)
   Genes: WP_021021950.1

83. Phosphatidylserine decarboxylase (n-C18:1) (PSD181), EC 4.1.1.65
   H+ + Phosphatidylserine (dioctadec-11-enoyl, n-C18:1) → CO2 + Phosphatidylethanolamine (dioctadec-11-enoyl, n-C18:1)  (cytosol)
   Genes: WP_027694401.1

84. Phosphatidate phosphatase (n-C18:1) (PAPA181)
   H2O + 1,2-dioctadec-11-enoyl-sn-glycerol 3-phosphate → 1,2-Diacyl-sn-glycerol (dioctadec-11-enoyl, n-C18:1) + Phosphate  (cytosol)

85. Diacylglycerol kinase (n-C18:1) (DAGK181)
   1,2-Diacyl-sn-glycerol (dioctadec-11-enoyl, n-C18:1) + ATP → ADP + H+ + 1,2-dioctadec-11-enoyl-sn-glycerol 3-phosphate  (cytosol)
   Genes: WP_088133820.1 or WP_088135169.1

86. Acylphosphatase (C18:1) (APH181)
   H2O + Octadecanoyl-phosphate (n-C18:1) → 2 H+ + Octadecenoate (n-C18:1) + Phosphate  (cytosol)
   Genes: WP_027694191.1

87. 2-acyl-glycerophospho-ethanolamine acyltransferase (n-C18:1) (2AGPEAT181)
   2-Acyl-sn-glycero-3-phosphoethanolamine (n-C18:1) + ATP + Octadecenoate (n-C18:1) → AMP + Phosphatidylethanolamine (dioctadec-11-enoyl, n-C18:1) + Diphosphate  (cytosol)
   Genes: WP_088135254.1

88. 2-acyl-glycerophospho-glycerol acyltransferase (n-C18:1) (2AGPGAT181)
   2-Acyl-sn-glycero-3-phosphoglycerol (n-C18:1) + ATP + Octadecenoate (n-C18:1) → AMP + Phosphatidylglycerol (dioctadec-11-enoyl, n-C18:1) + Diphosphate  (cytosol)
   Genes: WP_088135254.1

89. Aldose reductase (acetol) (ALR4x)
   Acetol + H+ + NADH → (R)-Propane-1,2-diol + NAD+  (cytosol)

90. Diacylglycerol kinase (n-C16:0) (DAGK160), EC 2.7.1.107
   1,2-Diacyl-sn-glycerol (dihexadecanoyl, n-C16:0) + ATP → ADP + H+ + 1,2-dihexadecanoyl-sn-glycerol 3-phosphate  (cytosol)
   Genes: WP_088133820.1 or WP_088135169.1

91. Diacylglycerol kinase (n-C16:1) (DAGK161)
   1,2-Diacyl-sn-glycerol (dihexadec-9-enoyl, n-C16:1) + ATP → ADP + H+ + 1,2-dihexadec-9-enoyl-sn-glycerol 3-phosphate  (cytosol)
   Genes: WP_088133820.1 or WP_088135169.1

92. Glycerol-3-phosphate dehydrogenase (NADP) (G3PD2_1), EC 1.1.1.94
   Dihydroxyacetone phosphate + H+ + NADPH → Glycerol 3-phosphate + NADP+  (cytosol)
   Genes: WP_051116182.1

93. Glycerol-3-phosphate acyltransferase (C12:0) (G3PAT120), EC 2.3.1.15
   Dodecanoyl-ACP (n-C12:0ACP) + Glycerol 3-phosphate → 1-dodecanoyl-sn-glycerol 3-phosphate + Acyl carrier protein  (cytosol)
   Genes: WP_021021144.1 or (WP_014204679.1 and WP_021021144.1)

94. Glycerol-3-phosphate acyltransferase (C14:0) (G3PAT140), EC 2.3.1.15
   Glycerol 3-phosphate + Myristoyl-ACP (n-C14:0ACP) → 1-tetradecanoyl-sn-glycerol 3-phosphate + Acyl carrier protein  (cytosol)
   Genes: WP_021021144.1 or (WP_014204679.1 and WP_021021144.1)

95. Glycerol-3-phosphate acyltransferase (C14:1) (G3PAT141), EC 2.3.1.15
   Glycerol 3-phosphate + Cis-tetradec-7-enoyl-[acyl-carrier protein] (n-C14:1) → 1-tetradec-7-enoyl-sn-glycerol 3-phosphate + Acyl carrier protein  (cytosol)
   Genes: WP_021021144.1 or (WP_014204679.1 and WP_021021144.1)

96. Glycerol-3-phosphate acyltransferase (C16:0) (G3PAT160), EC 2.3.1.15
   Glycerol 3-phosphate + Palmitoyl-ACP (n-C16:0ACP) → 1-hexadecanoyl-sn-glycerol 3-phosphate + Acyl carrier protein  (cytosol)
   Genes: WP_021021144.1 or (WP_014204679.1 and WP_021021144.1)

97. Glycerol-3-phosphate acyltransferase (C16:1) (G3PAT161), EC 2.3.1.15
   Glycerol 3-phosphate + Cis-hexadec-9-enoyl-[acyl-carrier protein] (n-C16:1) → 1-hexadec-9-enoyl-sn-glycerol 3-phosphate + Acyl carrier protein  (cytosol)
   Genes: WP_021021144.1 or (WP_014204679.1 and WP_021021144.1)

98. Glycerol-3-phosphate acyltransferase (C18:0) (G3PAT180), EC 2.3.1.15
   Glycerol 3-phosphate + Octadecanoyl-ACP (n-C18:0ACP) → 1-octadecanoyl-sn-glycerol 3-phosphate + Acyl carrier protein  (cytosol)
   Genes: WP_021021144.1 or (WP_014204679.1 and WP_021021144.1)

99. Glycerol-3-phosphate acyltransferase (C18:1) (G3PAT181), EC 2.3.1.15
   Glycerol 3-phosphate + Cis-octadec-11-enoyl-[acyl-carrier protein] (n-C18:1) → 1-octadec-11-enoyl-sn-glycerol 3-phosphate + Acyl carrier protein  (cytosol)
   Genes: WP_021021144.1 or (WP_014204679.1 and WP_021021144.1)

100. Glycerophosphodiester phosphodiesterase (Glycerophosphocholine) (GPDDA1), EC 3.1.4.46
   Sn-Glycero-3-phosphocholine + H2O → Choline + Glycerol 3-phosphate + H+  (cytosol)
   Genes: WP_021020268.1

101. Glycerophosphodiester phosphodiesterase (Glycerophosphoserine) (GPDDA3), EC 3.1.4.46
   Glycerophosphoserine + H2O → Glycerol 3-phosphate + H+ + L-Serine  (cytosol)
   Genes: WP_021020268.1

102. Glycerophosphodiester phosphodiesterase (Glycerophosphoinositol) (GPDDA5pp), EC 3.1.4.44
   Sn-Glycero-3-phospho-1-inositol + H2O → Glycerol 3-phosphate + H+ + Myo-Inositol  (periplasm)

103. Lysophospholipase L2 (2-acylglycerophosphotidate, n-C12:0) (LPLIPAL2A120), EC 3.1.1.5
   2-dodecanoyl-sn-glycerol 3-phosphate + H2O → Dodecanoate (n-C12:0) + Glycerol 3-phosphate + 2 H+  (cytosol)
   Genes: WP_088133826.1

104. Lysophospholipase L2 (2-acylglycerophosphotidate, n-C14:0) (LPLIPAL2A140), EC 3.1.1.5
   2-tetradecanoyl-sn-glycerol 3-phosphate + H2O → Glycerol 3-phosphate + 2 H+ + Tetradecanoate (n-C14:0)  (cytosol)
   Genes: WP_088133826.1

105. Lysophospholipase L2 (2-acylglycerophosphotidate, n-C14:1) (LPLIPAL2A141), EC 3.1.1.5
   2-tetradec-7-enoyl-sn-glycerol 3-phosphate + H2O → Glycerol 3-phosphate + 2 H+ + Tetradecenoate (n-C14:1)  (cytosol)
   Genes: WP_088133826.1

106. Lysophospholipase L2 (2-acylglycerophosphotidate, n-C16:0) (LPLIPAL2A160), EC 3.1.1.5
   2-hexadecanoyl-sn-glycerol 3-phosphate + H2O → Glycerol 3-phosphate + 2 H+ + Hexadecanoate (n-C16:0)  (cytosol)
   Genes: WP_088133826.1

107. Lysophospholipase L2 (2-acylglycerophosphotidate, n-C16:1) (LPLIPAL2A161)
   2-hexadec-9-enoyl-sn-glycerol 3-phosphate + H2O → Glycerol 3-phosphate + 2 H+ + Hexadecenoate (n-C16:1)  (cytosol)
   Genes: WP_088133826.1

108. Lysophospholipase L2 (2-acylglycerophosphotidate, n-C18:0) (LPLIPAL2A180), EC 3.1.1.5
   2-octadecanoyl-sn-glycerol 3-phosphate + H2O → Glycerol 3-phosphate + 2 H+ + Octadecanoate (n-C18:0)  (cytosol)
   Genes: WP_088133826.1

109. Lysophospholipase L2 (2-acylglycerophosphotidate, n-C18:1) (LPLIPAL2A181)
   2-octadec-11-enoyl-sn-glycerol 3-phosphate + H2O → Glycerol 3-phosphate + 2 H+ + Octadecenoate (n-C18:1)  (cytosol)
   Genes: WP_088133826.1